Organism: Oryza minuta

Inferred computationally, by protein orthology, from the curated rice pathway; names of forms and residue numbers follow that pathway's proteins.

Steps in order:

(1) homoserine kinase
Inputs: homoserine + ATP
Outputs: O-phospho-L-homoserine + ADP
Location: plastid stroma
Enzyme or catalyst: MiLcomp124764_c0_seq1 [cytosol], homoserine kinase activity (EC 2.7.1.39)
Where:
  homoserine = L-homoserine
Follows, from another pathway: homoserine dehydrogenase
Leads to: step 2

(2) threonine synthase
Inputs: O-phospho-L-homoserine + H2O
Outputs: Pi + L-Thr
Location: cytosol
Enzyme or catalyst: Homologues of threonine synthase (LOC_OS01G49890.1), threonine synthase activity (EC 4.2.3.1)
Where:
  L-Thr = L-threonine zwitterion
  Homologues of threonine synthase (LOC_OS01G49890.1) = any of MiLcomp134609_c0_seq1, MiLcomp133779_c1_seq1

Genes (3): MiLcomp124764_c0_seq1, MiLcomp133779_c1_seq1, MiLcomp134609_c0_seq1

Pathway: Threonine biosynthesis from homoserine
Plant Reactome R-OMI-1119262; GO: L-threonine biosynthetic process (GO:0009088)

Part of: Amino acid biosynthesis